Organism: Rattus norvegicus (translated from human by orthology)
Evidence: text mining, prediction, high-throughput screens or automatic expansion of pathway diagrams; not curated as such by hand

Text-mined or predicted regulation:
Transcription factors without a cited paper, each regulates transcription of [this gene product]: A0A0G2JXN7, A0A8I5ZMT2, A0A8I6AKC1, A0A8I6APA0, A6HB98, A6HIJ2, A6HJ62, A6IUK8, A6IXY6, A6KC47, A6KCI3, Arnt, Atf2, Bach2, Batf, Bcl11a, Cdx2, Crem, E2f5, Ebf1, Fosl1, Fosl2, Foxm1, Foxo1, Foxp2, Gata1, Gtf2b, Hmbox1, Ikzf1, Jun, Lyl1, Mafb, Mef2a, Mef2c, Meis2, Ncoa3, Nfe2, Nfe2l1, Nfic, Nr1h2, Nr3c1, Nr4a1, Pax8, Pknox1, Pou4f2, Q6MG87, Rbpj, Runx1, Runx2, Runx3, Setdb1, Smad3, Sox11, Sox6, Spi1, Stat5b, Tal1, Tcf12, Tcf7, Tead4, Terf1, Terf2, Twist1, Zeb2, Znf750 [ReMap, DoRothEA confidence D]; A0A8I5ZMQ8, Fos [ENCODE-distal, PAZAR, ReMap, DoRothEA confidence B]; A6K0R2, Rela [HOCOMOCO, JASPAR, ReMap, DoRothEA confidence C]; Cebpb, Jund [ENCODE-distal, ReMap, DoRothEA confidence D]; E2f4, Esr1, Foxa1, Gata2, Tp53 [PAZAR, DoRothEA confidence D]; Ep300, Max, Myc, Rad21, Smc3, Tfap2a [ENCODE-distal]; Ets1 [ARACNe-GTEx, PAZAR, DoRothEA confidence D]; Gata3 [PAZAR, ReMap, DoRothEA confidence B]; Meis1, Relb [HOCOMOCO, ReMap, DoRothEA confidence C]; Tfap2c [ENCODE-distal, PAZAR, DoRothEA confidence D]

Target: A6INZ4
Identifier: A6INZ4